Glutamate biosynthesis IV

Organism: Corchorus olitorius
Source: Plant Reactome R-COL-1119535; GO: L-glutamate biosynthetic process (GO:0097054)

Inferred computationally, by protein orthology, from the curated rice pathway; names of forms and residue numbers follow that pathway's proteins.

Parent pathway: Amino acid biosynthesis

Steps:

Step 1. glutamate synthesis (NADH dependent) plastidic
NADH + H+ + L-Gln + 2OG -> NAD+ + 2 L-Glu
Compartment: plastid stroma
Catalyst: A0A1R3KYI8, glutamate synthase (NADH) activity (EC 1.4.1.14)
Where:
  L-Gln = L-glutamine zwitterion
  2OG = 2-oxoglutarate(2-)
  L-Glu = L-glutamate(1-)
Follows, from another pathway: Formation of L-Gln from L-Glu in cytosol (in Glutamine biosynthesis I)

Members (1): A0A1R3KYI8